Fatty acid metabolism in Photinus pyralis

Class: Lipid metabolism. Proteins placed by automatic annotation (unreviewed entries).

Other members. Genes: PPYR_01252 (A0A1Y1K217)
